Organism: Smittium culicis. Proteins placed by automatic annotation (unreviewed entries).

Other members. Genes: MEF1 (AYI69_g8155, A0A1R1XLL4), MEF1 (AYI70_g1852, A0A1R1YAX7), MEF1 (AYI69_g4606, A0A1R1YC72)

Pathway: polypeptide chain elongation (protein biosynthesis) in Smittium culicis.
